Pentose and glucuronate interconversions in Rothia aeria F0474
Subsystem of AGORA2 Rothia aeria F0474, a genome-scale metabolic model of Rothia aeria F0474, version 2.01. It holds 4 reactions and 4 genes.

- L-arabinitol + Nicotinamide adenine dinucleotide phosphate <=> L-arabinose + proton + Nicotinamide adenine dinucleotide phosphate - reduced in the cytosol. L-arabinitol:NADP oxidoreductase (EC 1.1.1.21), encoded by g.24422.CDS.1397.
- L-arabinose <=> L-Ribulose in the cytosol. L-arabinose isomerase (EC 5.3.1.4), encoded by g.24422.CDS.283.
- L-Ribulose 5-phosphate <=> L-Xylulose 5-phosphate in the cytosol. L-ribulose-5-phosphate 3-epimerase (EC 5.1.3.22, 5.-.-.-), encoded by 1125724.3.541_38.peg.
- aldehydo-D-xylose <=> D-xylulose in the cytosol. xylose isomerase (EC 5.3.1.5), encoded by g.24422.CDS.805.

Genes: g.24422.CDS.1397, g.24422.CDS.283, 1125724.3.541_38.peg, g.24422.CDS.805